KBase model GCF_000022885.2: Galactose metabolism
Organism: Edwardsiella ictaluri 93-146
9 reactions and 10 genes.
The model file names no subsystems; reactions are grouped by the subsystem or pathway that their identifiers have in BiGG, VMH, KEGG or MetaCyc, so a group may be only a fragment of its pathway.

- ATP + D-Tagatose 6-phosphate ⇌ ADP + H+ + D-Tagatose 1,6-biphosphate in the cytosol. ATP:D-tagatose-6-phosphate 1-phosphotransferase (EC 2.7.1.11, 2.7.1.144, 2.7.1.56), encoded by NT01EI_RS11235 or NT01EI_RS16715. KEGG R03236.
- D-Tagatose 1,6-biphosphate ⇌ Glycerone-phosphate + Glyceraldehyde3-phosphate in the cytosol. D-tagatose 1,6-bisphosphate D-glyceraldehyde-3-phosphate-lyase (glycerone-phosphate-forming) (EC 4.1.2.40), encoded by NT01EI_RS12200. KEGG R01069.
- UDP-glucose ⇌ UDP-galactose in the cytosol. UDPglucose 4-epimerase (EC 5.1.3.2), encoded by NT01EI_RS05830 and NT01EI_RS05840 and NT01EI_RS12370. KEGG R00291.
- UTP + D-Galactose 1-phosphate ⇌ PPi + UDP-galactose in the cytosol. UTP:alpha-D-galactose-1-phosphate uridylyltransferase (EC 2.7.7.10), encoded by NT01EI_RS12375. KEGG R00502.
- H2O + Stachyose → Galactose + Melitose in the cytosol. a-galactosidase (stachyose) (EC 3.2.1.22), encoded by NT01EI_RS14970 and NT01EI_RS07840. KEGG R06152.
- H2O + Melibiose ⇌ D-Glucose + Galactose in the cytosol. melibiose galactohydrolase (EC 3.2.1.22), encoded by NT01EI_RS14970 and NT01EI_RS07840. KEGG R06091.
- ATP + Galactose ⇌ ADP + H+ + D-Galactose 1-phosphate in the cytosol. ATP:D-galactose 1-phosphotransferase (EC 2.7.1.6), encoded by NT01EI_RS12380. KEGG R01092.
- H2O + Melitose → Sucrose + Galactose in the cytosol. Raffinose galactohydrolase (EC 3.2.1.22), encoded by NT01EI_RS14970 and NT01EI_RS07840. KEGG R06070.
- H2O + Manninotriose → Galactose + Melibiose in the cytosol. rxn03838 (EC 3.2.1.22), encoded by NT01EI_RS14970 and NT01EI_RS07840. KEGG R06096.